MapMan bin: RNA processing > RNA modification > thiolation > CTU1-URM1 pathway > sulfur carrier protein (URM1)
Species: Durio zibethinus
Database: MapMan bin assignment (PLAZA 5.0)
Identifier: 16.5.5.1.2
Parent bin: RNA processing > RNA modification > thiolation > CTU1-URM1 pathway

Genes assigned to this bin (2):
- Duzib133G0791
- Duzib138G0401
